# ABC transporters - Stakelama tenebrarum
KEGG pathway spzr02010
Organism: Stakelama tenebrarum (Prokaryotes > Bacteria > Alphaproteobacteria > Stakelama)
The steps and any description are KEGG's general ones. This genome's genes are matched to them by orthology.
Class: Environmental Information Processing > Membrane transport

Interactions and regulation (reference wiring, genes placed by orthology):
  Key: -> activation, -| inhibition, => induced expression, =| repressed expression, --- binding, -+- dissociation, ..> indirect effect, -/- lost interaction, ... state change.
  Orthophosphate is linked to the complex of G5C33_06550 [pstB] + pstA + pstC + G5C33_06565 [pstS] (relation type not given)
  Molybdate is linked to the complex of G5C33_08135 [modC] + modB + modA (relation type not given)
  Lipoprotein is linked to the complex of G5C33_11590 [lolD] + G5C33_11595 [lolC_E_F] (relation type not given)
  Lipopolysaccharide is linked to the complex of lptB + lptG + G5C33_08630 [lptF] (relation type not given)
  Heme is linked to the complex of ccmA + G5C33_00145 [ccmB] + ccsA (relation type not given)
  Betaine/Choline/L-Proline is linked to the complex of G5C33_00175 [opuA] + G5C33_00180 [opuC] (relation type not given)
  Oligopeptide is linked to the complex of G5C33_00430 [oppF] + G5C33_00435 [oppC] + G5C33_00440 [oppB] + G5C33_16320 [oppA] (relation type not given)
  Phospholipid is linked to the complex of G5C33_03205 [mlaF] + G5C33_03210 [mlaE] + G5C33_03200 [mlaD] (relation type not given)

Genes:
  modA (G5C33_08125): molybdate ABC transporter substrate-binding protein [K02020]
  modB (G5C33_08130): molybdate ABC transporter permease subunit [K02018]
  G5C33_08135: ATP-binding cassette domain-containing protein [K02017; EC 7.3.2.5]
  G5C33_00180: ABC transporter permease subunit [K05845]
  G5C33_00175: ATP-binding cassette domain-containing protein [K05847; EC 7.6.2.9]
  G5C33_03200: MCE family protein [K02067]
  G5C33_03210: ABC transporter permease [K02066]
  G5C33_03205: ABC transporter ATP-binding protein [K02065]
  G5C33_06565: phosphate ABC transporter substrate-binding protein [K02040]
  pstC (G5C33_06560): phosphate ABC transporter permease subunit PstC [K02037]
  pstA (G5C33_06555): phosphate ABC transporter permease PstA [K02038]
  G5C33_06550: phosphate ABC transporter ATP-binding protein [K02036; EC 7.3.2.1]
  G5C33_16320: peptide ABC transporter substrate-binding protein [K15580]
  G5C33_00440: ABC transporter permease [K15581]
  G5C33_00435: ABC transporter permease subunit [K15582]
  G5C33_00430: ABC transporter ATP-binding protein [K10823]
  G5C33_12340: ABC transporter permease subunit [K20461]
  G5C33_12335: ATP-binding cassette domain-containing protein [K20459]
  G5C33_11595: lipoprotein-releasing ABC transporter permease subunit [K09808]
  G5C33_11590: ABC transporter ATP-binding protein [K09810; EC 7.6.2.-]
  ccsA (G5C33_14920): cytochrome c biogenesis protein CcsA [K02195]
  G5C33_00145: heme ABC transporter permease CcmB [K02194]
  ccmA (G5C33_00150): heme ABC exporter ATP-binding protein CcmA [K02193; EC 7.6.2.5]
  G5C33_08630: LptF/LptG family permease [K07091]
  lptG (G5C33_08625): LPS export ABC transporter permease LptG [K11720]
  lptB (G5C33_00585): LPS export ABC transporter ATP-binding protein [K06861; EC 7.5.2.5]
  G5C33_00805: permease [K09811]
  ftsE (G5C33_00800): cell division ATP-binding protein FtsE [K09812]
  G5C33_01950: ABC transporter ATP-binding protein/permease [K24821]
  G5C33_06115: ATP-binding cassette domain-containing protein [K16012]
  G5C33_06110: ATP-binding cassette domain-containing protein [K16013]
